A KEGG organism pathway
Organism: Salvelinus sp. IW2-2015 (Arctic char) (Eukaryotes > Animals > Fishes > other Teleostei)
Derived from the reference map by orthology, which does not show that the pathway is active here.

[Reaction sequence 1]
Step 1: D-Galactose <=> alpha-D-Galactose (R10619, EC 5.1.3.3). Catalysed by aldose 1-epimerase: galm (111978219).
Step 2: alpha-D-Galactose => alpha-D-Galactose 1-phosphate. ATP + alpha-D-Galactose <=> ADP + alpha-D-Galactose 1-phosphate (R01092, EC 2.7.1.6). Catalysed by galactokinase: galk1 (112073265).
Step 3: alpha-D-Galactose 1-phosphate + UDP-glucose <=> UDP-alpha-D-galactose + D-Glucose 1-phosphate. UDP-glucose + alpha-D-Galactose 1-phosphate <=> D-Glucose 1-phosphate + UDP-alpha-D-galactose (R00955, EC 2.7.7.12). Catalysed by UDPglucose--hexose-1-phosphate uridylyltransferase: galt (112077417).
Step 4: UDP-alpha-D-galactose <=> UDP-glucose. UDP-glucose <=> UDP-alpha-D-galactose (R00291, EC 5.1.3.2). Catalysed by UDP-glucose 4-epimerase: 111963172, gale (111968821).

[Further reactions]
* D-Galactose <=> Galactitol. D-Galactose + NADH + H+ <=> Galactitol + NAD+ (R01093, EC 1.1.1.21). Catalysed by aldehyde reductase: 111950663, 111951551.
* D-Tagatose 6-phosphate <=> D-Tagatose 1,6-bisphosphate. D-Tagatose 6-phosphate + ATP <=> D-Tagatose 1,6-bisphosphate + ADP (R03236, EC 2.7.1.11). Catalysed by 6-phosphofructokinase 1: pfkma (111977011), pfkpa (111973068), 112069245, pfkmb (111966894), 111966146, 111956751.
* D-Tagatose 6-phosphate <=> D-Tagatose 1,6-bisphosphate. CTP + D-Tagatose 6-phosphate <=> CDP + D-Tagatose 1,6-bisphosphate (R03237, EC 2.7.1.11). Catalysed by 6-phosphofructokinase 1: pfkma, pfkpa, 112069245, pfkmb, 111966146, 111956751.
* D-Tagatose 6-phosphate <=> D-Tagatose 1,6-bisphosphate. UTP + D-Tagatose 6-phosphate <=> UDP + D-Tagatose 1,6-bisphosphate (R03238, EC 2.7.1.11). Catalysed by 6-phosphofructokinase 1: pfkma, pfkpa, 112069245, pfkmb, 111966146, 111956751.
* D-Tagatose 6-phosphate <=> D-Tagatose 1,6-bisphosphate. ITP + D-Tagatose 6-phosphate <=> IDP + D-Tagatose 1,6-bisphosphate (R03239, EC 2.7.1.11). Catalysed by 6-phosphofructokinase 1: pfkma, pfkpa, 112069245, pfkmb, 111966146, 111956751.
* D-Galactose <=> Galactitol. D-Galactose + NADPH + H+ <=> Galactitol + NADP+ (R01095, EC 1.1.1.21). Catalysed by aldehyde reductase: 111950663, 111951551.
* UDP-alpha-D-galactose => Lactose. UDP-alpha-D-galactose + D-Glucose <=> UDP + Lactose (R00503, EC 2.4.1.22). Catalysed by beta-1,4-galactosyltransferase 1: 111971604, 111967527, 111965773, 112068292, 111971603; beta-1,4-galactosyltransferase 2: 111979246, 111956847.
* Lactose => alpha-D-Glucose + D-Galactose. Lactose + H2O <=> alpha-D-Glucose + D-Galactose (R01678, EC 3.2.1.108, 3.2.1.23). Catalysed by lactase-phlorizin hydrolase: lct (111973682); beta-galactosidase: glb1 (111971566).
* alpha-D-Glucose <=> alpha-D-Glucose 6-phosphate. ATP + alpha-D-Glucose <=> ADP + alpha-D-Glucose 6-phosphate (R01786, EC 2.7.1.1, 2.7.1.2). Catalysed by hexokinase: 111957358, 111957360, hk2 (111974120), hkdc1 (111978431), 112068013, 111968131, 111980190, 111982354; glucokinase: 111957731, gck (111974003).
* alpha-D-Glucose 6-phosphate <=> alpha-D-Glucose. alpha-D-Glucose 6-phosphate + H2O <=> alpha-D-Glucose + Orthophosphate (R01788, EC 3.1.3.9). Catalysed by glucose-6-phosphatase: 111977777, 111967688, g6pc1a.1 (111967689), g6pc2 (111974825), 111977591, 112070087, g6pc3 (111967986).
* alpha-D-Galactosyl-(1->3)-1D-myo-inositol <=> D-Galactose + myo-Inositol. alpha-D-Galactosyl-(1->3)-1D-myo-inositol + H2O <=> myo-Inositol + D-Galactose (R01194, EC 3.2.1.22). Catalysed by alpha-galactosidase: gla (111965884).
* Raffinose => Sucrose. Raffinose + H2O <=> D-Galactose + Sucrose (R01103, EC 3.2.1.22). Catalysed by alpha-galactosidase: gla.
* Sucrose => D-Glucose + D-Fructose. Sucrose + H2O <=> D-Fructose + D-Glucose (R00801, EC 3.2.1.20). Catalysed by lysosomal alpha-glucosidase: 112073863.
* Melibiose => D-Galactose + D-Glucose. Melibiose + H2O <=> D-Galactose + D-Glucose (R01101, EC 3.2.1.22). Catalysed by alpha-galactosidase: gla.
* Stachyose => D-Galactose + Raffinose. Stachyose + H2O <=> Raffinose + D-Galactose (R03634, EC 3.2.1.22). Catalysed by alpha-galactosidase: gla.
* D-Gal alpha 1->6D-Gal alpha 1->6D-Glucose => Melibiose + D-Galactose. D-Gal alpha 1->6D-Gal alpha 1->6D-Glucose + H2O <=> D-Galactose + Melibiose (R05549, EC 3.2.1.22). Catalysed by alpha-galactosidase: gla.
* D-Glucose 1-phosphate <=> UDP-glucose. UTP + D-Glucose 1-phosphate <=> Diphosphate + UDP-glucose (R00289, EC 2.7.7.9). Catalysed by UTP--glucose-1-phosphate uridylyltransferase: 111959313, 111982239.
* D-Glucose 1-phosphate <=> alpha-D-Glucose 6-phosphate (R00959, EC 5.4.2.2). Catalysed by phosphoglucomutase: 111957180, pgm1 (111975484), 111971365.
* 3-beta-D-Galactosyl-sn-glycerol <=> Glycerol + D-Galactose. 3-beta-D-Galactosyl-sn-glycerol + H2O <=> D-Galactose + Glycerol (R01104, EC 3.2.1.22). Catalysed by alpha-galactosidase: gla.
* Epimelibiose <=> D-Mannose + D-Galactose. Epimelibiose + H2O <=> D-Mannose + D-Galactose (R01329, EC 3.2.1.22). Catalysed by alpha-galactosidase: gla.
* Melibiitol <=> D-Sorbitol + D-Galactose. Melibiitol + H2O <=> D-Sorbitol + D-Galactose (R02926, EC 3.2.1.22). Catalysed by alpha-galactosidase: gla.

[Compounds on the reference map, across all species]
UDP-glucose; D-Glucose; UDP-alpha-D-galactose; D-Fructose 6-phosphate; Sucrose; D-Fructose; D-Glucose 1-phosphate; Glycerone phosphate; Glycerol; D-Glyceraldehyde 3-phosphate; D-Galactose; myo-Inositol; D-Mannose; Lactose; alpha-D-Glucose; alpha-D-Galactose 1-phosphate; Raffinose; D-Glyceraldehyde; alpha-D-Glucose 6-phosphate; D-Sorbitol; D-Tagatose; D-Galactonate; alpha-D-Galactose; D-Tagatose 6-phosphate; D-Galactose 6-phosphate; N-Acetyl-D-galactosamine; 2-Dehydro-3-deoxy-D-galactonate; alpha-D-Galactosyl-(1->3)-1D-myo-inositol; 2-Dehydro-3-deoxy-6-phospho-D-galactonate; Stachyose; Galactitol; D-Galactosamine; D-Galactono-1,5-lactone; D-Galactono-1,4-lactone; UDP-alpha-D-galactofuranose; D-Tagatose 1,6-bisphosphate; Lactose 6'-phosphate; Melibiitol; Epimelibiose; 3-beta-D-Galactosyl-sn-glycerol; Melibiose; D-Gal alpha 1->6D-Gal alpha 1->6D-Glucose; Galactan; Galactitol 1-phosphate; N-Acetyl-D-galactosamine 6-phosphate; D-Galactosamine 6-phosphate

Name of this pathway: Galactose metabolism - Salvelinus sp. IW2-2015 (Arctic char)
KEGG pathway salp00052
Class: Metabolism > Carbohydrate metabolism

[Modules complete in this genome]
* Galactose degradation, Leloir pathway, galactose => alpha-D-glucose-1P (M00632)
* UDP-Gal biosynthesis, Gal => UDP-Gal (M00554)

[Related pathways]
* Glycolysis / Gluconeogenesis; Pentose phosphate pathway; Pentose and glucuronate interconversions; Fructose and mannose metabolism; Amino sugar and nucleotide sugar metabolism
